A KEGG organism pathway
Organism: Candidatus Tyloplasma litorale (Prokaryotes > Bacteria > Mycoplasmatota > Tyloplasma)
The steps and any description are KEGG's general ones. This genome's genes are matched to them by orthology.
Only part of this genome's gene assignments is listed here.

## Reactions
10-Formyltetrahydrofolate => 5,10-Methenyltetrahydrofolate. 5,10-Methenyltetrahydrofolate + H2O <=> 10-Formyltetrahydrofolate + H+ (R01655, EC 3.5.4.9). Catalysed by methylenetetrahydrofolate dehydrogenase (NADP+) / methenyltetrahydrofolate cyclohydrolase: folD (TYPL_3120).
5,10-Methenyltetrahydrofolate => 5,10-Methylenetetrahydrofolate. 5,10-Methylenetetrahydrofolate + NADP+ <=> 5,10-Methenyltetrahydrofolate + NADPH (R01220, EC 1.5.1.5). Catalysed by methylenetetrahydrofolate dehydrogenase (NADP+) / methenyltetrahydrofolate cyclohydrolase: folD.

This pathway is Carbon fixation pathways in prokaryotes - Candidatus Tyloplasma litorale.
KEGG pathway tll00720
Class: Metabolism > Energy metabolism

Carbon fixation is an important pathway for autotrophs living in various environments. Plants and cyanobacteria fix CO2 as organic compounds using solar energy mainly by the reductive pentose phosphate cycle (also called Calvin cycle, Calvin-Benson cycle, or Calvin-Benson-Bassham cycle). There are, at least, five additional carbon fixation pathways known to exist in autotrophic bacteria and archaea, which differ in reducing compounds, energy source, and oxygen sensitivity of enzymes. (i) The reductive citric acid cycle (Arnon-Buchanan cycle) is found in microaerophiles and anaerobes, such as green sulfur bacteria. In one complete turn of this cycle, four molecules of CO2 are fixed by the enzymes that are sensitive to oxygen, resulting in the production of one molecule of oxaloacetate, which is itself an intermediate of the cycle. (ii) The reductive acetyl-CoA pathway (Wood-Ljungdahl pathway) is found in strictly anaerobic bacteria and archaea (Proteobacteria, Planctomycetes, Spirochaetes, and Euryarchaeota), some of which are methane-forming. A bifunctional enzyme, carbon monoxide dehydrogenase/acetyl-CoA synthase, catalyzes the reactions from CO2 to CO and from CO2 to a methyl group, and then to generate acetyl-CoA. (iii) The 3-hydroxypropionate bicycle is found in some green non-sulphur bacteria of the family Chloroflexaceae. In one complete turn of this bicycle, three molecules of bicarbonate are converted into one molecule of pyruvate. In addition, this bicycle provides the secondary benefit of useful intermediates for biosynthesis: acetyl-CoA, glyoxylate, and succinyl-CoA. (iv) The hydroxypropionate-hydroxybutyrate cycle is found in aerobic Crenarchaeota, Acidianus, Metallosphaera, and Sulfolobales. Some of the intermediates and the carboxylation reactions are the same as in the 3-hydroxypropionate bicycle. One complete turn of this cycle generates two molecules of acetyl-CoA, one of which is reutilized in the the cycle and the other is removed for cell material biosynthesis. (v) The dicarboxylate-hydroxybutyrate cycle was named after its intermediates: succinate (a kind of dicarboxylate) and hydroxybutyrate. This cycle has been found only in Ignicoccus hospitals, a strictly anaerobic hyperthermophilic archaea. Recent genome study suggests that this cycle may exist in Desulfurococcales (to which Ignicoccus belongs) and Thermoproteales (a taxon close to the origin of archaea). The first half of the cycle, from acetyl-CoA to succinate-CoA, corresponds to the reductive citric acid cycle and the latter half of the cycle, from succinate-CoA to two molecules of acetyl-CoA, corresponds to the hydroxypropionate-hydroxybutyrate cycle.
